# Cytoskeleton organisation > endoplasmic reticulum-cytoskeleton-plasma membrane interface > contact site protein (VAP27)

Organism: Selaginella moellendorffii
Source: MapMan bin assignment (PLAZA 5.0)

Genes assigned to this bin (4):
SMO143G0223, SMO228G0180, SMO356G0355, SMO364G0754

Identifier: 20.7.1
Parent bin: Cytoskeleton organisation > endoplasmic reticulum-cytoskeleton-plasma membrane interface
